Organism: Eucalyptus grandis
Source: PlantRegMap
Method: promoter scan with the factor's binding motif, no further support

Genes with the motif in their promoter (284):
Eucgr.L00010, Eucgr.A00942, Eucgr.H02571, Eucgr.E01640, Eucgr.K01342, Eucgr.K00564, Eucgr.J02381, Eucgr.H00749, Eucgr.B01537, Eucgr.H01183, Eucgr.F03423, Eucgr.G02812, Eucgr.E02029, Eucgr.C04334, Eucgr.B01968, Eucgr.I00875, Eucgr.A00098, Eucgr.K00843, Eucgr.K00422, Eucgr.B02997, Eucgr.I02556, Eucgr.I00821, Eucgr.C02660, Eucgr.K03029, Eucgr.A02190,
Eucgr.F01991, Eucgr.H04265, Eucgr.A00677, Eucgr.E00208, Eucgr.E04365, Eucgr.D00802, Eucgr.K01064, Eucgr.K01711, Eucgr.I00712, Eucgr.D00037, Eucgr.F02345, Eucgr.I02206, Eucgr.F02627, Eucgr.A02798, Eucgr.J01880, Eucgr.C03157, Eucgr.J02839, Eucgr.E00557, Eucgr.I02571, Eucgr.I02464, Eucgr.C04067, Eucgr.B02046, Eucgr.I02697, Eucgr.F03462, Eucgr.C01522,
Eucgr.A00945, Eucgr.L01103, Eucgr.D00352, Eucgr.L01381, Eucgr.E01423, Eucgr.H02504, Eucgr.J00841, Eucgr.G01725, Eucgr.C00360, Eucgr.H04233, Eucgr.L03264, Eucgr.I00740, Eucgr.H00455, Eucgr.K00106, Eucgr.C03055, Eucgr.F00104, Eucgr.H02471, Eucgr.A00947, Eucgr.F03820, Eucgr.D02314, Eucgr.J01191, Eucgr.L02991, Eucgr.K03254, Eucgr.I02302, Eucgr.B01774,
Eucgr.H03361, Eucgr.L00643, Eucgr.H04372, Eucgr.J00842, Eucgr.G02864, Eucgr.G01343, Eucgr.I01075, Eucgr.A00936, Eucgr.F02797, Eucgr.F03219, Eucgr.K01067, Eucgr.E00045, Eucgr.G01804, Eucgr.A00786, Eucgr.H00479, Eucgr.C01350, Eucgr.H00474, Eucgr.B03840, Eucgr.H00183, Eucgr.B03481, Eucgr.E00334, Eucgr.H04248, Eucgr.H02311, Eucgr.F04254, Eucgr.G02904,
Eucgr.A01161, Eucgr.G01941, Eucgr.E01337, Eucgr.C00550, Eucgr.B03075, Eucgr.F03004, Eucgr.G00391, Eucgr.E03224, Eucgr.C03067, Eucgr.D01507, Eucgr.D02443, Eucgr.C00374, Eucgr.F00083, Eucgr.B01915, Eucgr.F01314, Eucgr.G02453, Eucgr.H02503, Eucgr.H04366, Eucgr.L01971, Eucgr.J00106, Eucgr.I02170, Eucgr.B02411, Eucgr.F03461, Eucgr.C00592, Eucgr.I01122,
Eucgr.K03347, Eucgr.K01956, Eucgr.I00189, Eucgr.K00871, Eucgr.G03145, Eucgr.F04024, Eucgr.H02489, Eucgr.E02175, Eucgr.A01914, Eucgr.L00836, Eucgr.E02387, Eucgr.F01575, Eucgr.I02450, Eucgr.I02404, Eucgr.F01333, Eucgr.D01837, Eucgr.J00620, Eucgr.H05064, Eucgr.B00227, Eucgr.G02094, Eucgr.H03016, Eucgr.C00658, Eucgr.G01159, Eucgr.K02860, Eucgr.H04159,
Eucgr.B01543, Eucgr.E03898, Eucgr.C04173, Eucgr.E03248, Eucgr.A00216, Eucgr.D01378, Eucgr.A00940, Eucgr.F02723, Eucgr.L01249, Eucgr.I01979, Eucgr.I02593, Eucgr.A00888, Eucgr.G03246, Eucgr.I00230, Eucgr.B03191, Eucgr.K00730, Eucgr.D00163, Eucgr.H00153, Eucgr.L02340, Eucgr.D01315, Eucgr.A00346, Eucgr.C00151, Eucgr.F04055, Eucgr.G01109, Eucgr.J00798,
Eucgr.J02073, Eucgr.B03044, Eucgr.B01156, Eucgr.J02104, Eucgr.F02507, Eucgr.J01103, Eucgr.K00578, Eucgr.C03388, Eucgr.H03124, Eucgr.A02368, Eucgr.B02139, Eucgr.A02721, Eucgr.F01343, Eucgr.C01208, Eucgr.I01415, Eucgr.K00757, Eucgr.B03542, Eucgr.J01172, Eucgr.G02505, Eucgr.I00854, Eucgr.C02151, Eucgr.I00541, Eucgr.A02600, Eucgr.K00230, Eucgr.F03744,
Eucgr.L02375, Eucgr.B03318, Eucgr.G01054, Eucgr.A02689, Eucgr.A02730, Eucgr.H01394, Eucgr.K01677, Eucgr.B02004, Eucgr.B00995, Eucgr.B03004, Eucgr.F01643, Eucgr.L02355, Eucgr.J01426, Eucgr.D01500, Eucgr.C04379, Eucgr.L02337, Eucgr.F00630, Eucgr.E01204, Eucgr.J02413, Eucgr.H00427, Eucgr.A01163, Eucgr.I02145, Eucgr.J00601, Eucgr.E00718, Eucgr.L00009,
Eucgr.A02614, Eucgr.K01311, Eucgr.A00523, Eucgr.G00258, Eucgr.A00494, Eucgr.I02239, Eucgr.B00996, Eucgr.F00303, Eucgr.B04021, Eucgr.E03873, Eucgr.C01057, Eucgr.F00716, Eucgr.K02762, Eucgr.F01361, Eucgr.C01358, Eucgr.A01200, Eucgr.D02423, Eucgr.J00114, Eucgr.I00420, Eucgr.A02381, Eucgr.J01427, Eucgr.H02780, Eucgr.A00392, Eucgr.H00122, Eucgr.B03631,
Eucgr.G01859, Eucgr.E01245, Eucgr.H03158, Eucgr.D01316, Eucgr.K01954, Eucgr.E03857, Eucgr.G01111, Eucgr.L02563, Eucgr.H04681, Eucgr.I02260, Eucgr.J02083, Eucgr.J00610, Eucgr.K00928, Eucgr.A00937, Eucgr.K03255, Eucgr.H00374, Eucgr.K00328, Eucgr.E03969, Eucgr.A01398, Eucgr.H00511, Eucgr.L00839, Eucgr.I01129, Eucgr.C01037, Eucgr.E03859, Eucgr.F02749,
Eucgr.B03891, Eucgr.C03977, Eucgr.G00390, Eucgr.K03172, Eucgr.G02402, Eucgr.B02742, Eucgr.C04187, Eucgr.G01188, Eucgr.B00472

Regulon: Eucgr.F03612 targets
